(S)-3-hydroxy-3-methylglutaryl-CoA degradation in Gigaspora rosea

Class: Metabolic intermediate metabolism. Proteins placed by automatic annotation (unreviewed entries).

Sub-pathway: acetoacetate from (S)-3-hydroxy-3-methylglutaryl-CoA
Step 1 of 1: hydroxymethylglutaryl-CoA lyase (EC 4.1.3.4). Genes: C2G38_595194 (A0A397VQT1)
  (3S)-3-hydroxy-3-methylglutaryl-CoA = acetoacetate + acetyl-CoA [RHEA:24404]
